Organism: Homo sapiens

Components:
- FNTA (Protein farnesyltransferase/geranylgeranyltransferase type-1 subunit alpha, UniProt P49354)
- FNTB (Protein farnesyltransferase subunit beta, UniProt P49356)
- DGKZ (Diacylglycerol kinase zeta, UniProt Q13574)
- PTP4A1 (Protein tyrosine phosphatase type IVA 1, UniProt Q93096)
- NAP1L4 (Nucleosome assembly protein 1-like 4, UniProt Q99733)

hu.MAP: huMAP3_09253.1
Evidence: machine learning method evidence used in automatic assertion (ECO:0008004)

Complex: Predicted complex DGKZ-FNTA-FNTB-NAP1L4 and others
Complex Portal accession: CPX-23874